XMP biosynthesis via de novo pathway in Methanobrevibacter ruminantium M1

Class: Purine metabolism. Proteins placed by automatic annotation (unreviewed entries).

Sub-pathway: XMP from IMP
Step 1 of 1: IMP dehydrogenase (EC 1.1.1.205). Genes: guaB (mru_1208, D3E3E7)
  IMP + NAD(+) + H2O = XMP + NADH + H(+) [RHEA:11708]
